Pathway: Polyketide sugar unit biosynthesis - Chlorobaculum tepidum
KEGG pathway cte00523
Organism: Chlorobaculum tepidum (Prokaryotes > Bacteria > Chlorobiota > Chlorobaculum)
Projected from a reference pathway through KEGG orthologs, so not all of it need apply to this organism.
Class: Metabolism > Metabolism of terpenoids and polyketides

dTDP-L-Rha biosynthesis, Glc-1P => dTDP-L-Rha (module M00793, complete in this genome)
(1) D-Glucose 1-phosphate => dTDP-glucose. dTTP + D-Glucose 1-phosphate <=> Diphosphate + dTDP-glucose (R02328, EC 2.7.7.24). Catalysed by glucose-1-phosphate thymidylyltransferase: CT0727, rfbA (CT0305).
(2) dTDP-glucose => dTDP-4-oxo-6-deoxy-D-glucose. dTDP-glucose <=> dTDP-4-oxo-6-deoxy-D-glucose + H2O (R06513, EC 4.2.1.46). Catalysed by dTDP-glucose 4,6-dehydratase: rfbB (CT0308).
(3) dTDP-4-oxo-6-deoxy-D-glucose <=> dTDP-4-dehydro-beta-L-rhamnose (R06514, EC 5.1.3.13). Catalysed by dTDP-4-dehydrorhamnose 3,5-epimerase: rfbC (CT0306).
(4) dTDP-4-dehydro-beta-L-rhamnose => dTDP-L-rhamnose. dTDP-L-rhamnose + NADP+ <=> dTDP-4-dehydro-beta-L-rhamnose + NADPH + H+ (R02777, EC 1.1.1.133). Catalysed by dTDP-4-dehydrorhamnose reductase: rfbD (CT0307).

Modules complete in this genome
  dTDP-L-Rha biosynthesis, Glc-1P => dTDP-L-Rha (M00793)
